TCA cycle, glyoxylate bypass in Yersinia pestis CO92

Genome GCF_000009065.1 (Gammaproteobacteria); 2 of 2 orthologous groups present.

- AceA, Isocitrate lyase (COG2224; EC 4.1.3.1): YPO_RS19615 (WP_002212078.1, 435 aa)
  D-threo-isocitrate = glyoxylate + succinate
- AceB, Malate synthase (COG2225; EC 2.3.3.9): YPO_RS19620 (WP_002212077.1, 532 aa)
  glyoxylate + acetyl-CoA + H2O = (S)-malate + CoA + H(+)
